AGORA2 Mesorhizobium loti MAFF303099: Glycolysis/gluconeogenesis
Organism: Mesorhizobium loti MAFF303099
30 reactions and 50 genes.
Reactions are grouped by the subsystem they have in other AGORA2 strains.

reaction | equation | compartment | EC | gene rule | PMID
6-phospho-beta-glucosidase | H2O + Salicin 6-phosphate → 2-(Hydroxymethyl)phenol + D-Glucose 6-phosphate | cytoplasm | 3.2.1.86 | - | -
alpha-D-Glucose 6-phosphate ketol-isomerase | D-Glucose 6-phosphate ⇌ beta-D-glucose 6-phosphate | cytoplasm | 5.3.1.9 | g.571.peg.3789 | -
beta-D-Glucose 6-phosphate ketol-isomerase | beta-D-glucose 6-phosphate ⇌ D-Fructose 6-phosphate | cytoplasm | 5.3.1.9 | g.571.peg.3789 | -
Phosphofructokinase | ATP + D-Fructose 6-phosphate → ADP + D-Fructose 1,6-bisphosphate + H+ | cytoplasm | 2.7.1.11 | - | -
Fructose-Bisphosphate Aldolase | D-Fructose 1,6-bisphosphate ⇌ Dihydroxyacetone phosphate + Glyceraldehyde 3-phosphate | cytoplasm | 4.1.2.13 | 266835.9.2988_4.peg or 266835.9.5810_5.peg | -
Triose-Phosphate Isomerase | Dihydroxyacetone phosphate ⇌ Glyceraldehyde 3-phosphate | cytoplasm | 5.3.1.1 | 266835.9.489_45.peg or 266835.9.5812_45.peg | -
Glyceraldehyde-3-Phosphate Dehydrogenase | Glyceraldehyde 3-phosphate + NAD+ + phosphate ⇌ 3-Phospho-D-glyceroyl phosphate + H+ + NADH | cytoplasm | 1.2.1.12, 1.2.1.59 | - | -
Acylphosphatase | 3-Phospho-D-glyceroyl phosphate + H2O → 3-Phospho-D-glycerate + H+ + phosphate | cytoplasm | 3.6.1.7 | g.571.peg.5727 | -
Phosphoglycerate Kinase | 3-Phospho-D-glycerate + ATP ⇌ 3-Phospho-D-glyceroyl phosphate + ADP | cytoplasm | 2.7.2.3 | 266835.9.2987_30.peg | -
Diphosphoglyceromutase | 3-Phospho-D-glyceroyl phosphate ⇌ 2,3-bisphosphonato-D-glycerate(5-) + H+ | cytoplasm | 5.4.2.4 | g.571.peg.3277 or g.571.peg.5353 | -
Phosphoglycerate Mutase | D-Glycerate 2-phosphate ⇌ 3-Phospho-D-glycerate | cytoplasm | 5.4.2.1, 5.4.2.11, 5.4.2.12 | 266835.9.3671_33.peg | -
Fructose-Bisphosphatase | D-Fructose 1,6-bisphosphate + H2O → D-Fructose 6-phosphate + phosphate | cytoplasm | 3.1.3.11 | 266835.9.740_10.peg | -
Pyrophosphate--fructose 6-phosphate 1-phosphotransferase, beta subunit (EC 2.7.1.90) | D-Fructose 6-phosphate + Diphosphate → D-Fructose 1,6-bisphosphate + H+ + phosphate | cytoplasm | 2.7.1.90 | 266835.9.3966_26.peg | -
Glucose-6-Phosphate Isomerase | D-Glucose 6-phosphate ⇌ D-Fructose 6-phosphate | cytoplasm | 5.3.1.9 | 266835.9.4295_27.peg | -
Phosphoglucomutase | D-Glucose 1-phosphate ⇌ D-Glucose 6-phosphate | cytoplasm | 5.4.2.2, 5.4.2.5, 5.4.2.8 | g.571.peg.5676 | -
alcohol dehydrogenase (ethanol) | Ethanol + NAD+ ⇌ Acetaldehyde + H+ + NADH | cytoplasm | 1.1.1.1, 1.1.1.71 | g.571.peg.592 or g.571.peg.7137 or g.571.peg.1764 or g.571.peg.3408 or g.571.peg.3273 or g.571.peg.7187 or g.571.peg.125 or g.571.peg.1694 or g.571.peg.6623 or g.571.peg.3408 or g.571.peg.3273 or g.571.peg.1764 or g.571.peg.7137 or g.571.peg.592 or g.571.peg.1694 or g.571.peg.6623 or g.571.peg.125 or g.571.peg.7187 | -
Aldehyde Dehydrogenase (Acetaldehyde, NAD) | Acetaldehyde + H2O + NAD+ → Acetate + 2 H+ + NADH | cytoplasm | 1.2.1.3, 1.2.1.5 | g.571.peg.2171 or g.571.peg.2866 or g.571.peg.4842 or g.571.peg.7226 or g.571.peg.600 or g.571.peg.29 or g.571.peg.4574 or g.571.peg.4801 or g.571.peg.5463 or g.571.peg.1975 | -
aldehyde dehydrogenase D glyceraldehyde NAD | D-Glyceraldehyde + H2O + NAD+ → D-glycerate + 2 H+ + NADH | cytoplasm | - | g.571.peg.4801 or g.571.peg.5463 or g.571.peg.1975 or g.571.peg.2171 or g.571.peg.600 or g.571.peg.29 or g.571.peg.4574 or g.571.peg.2866 or g.571.peg.7226 or g.571.peg.4842 | -
Enolase | D-Glycerate 2-phosphate ⇌ H2O + Phosphoenolpyruvate | cytoplasm | 4.2.1.11 | 266835.9.300_3.peg | -
Pyruvate Kinase | ADP + H+ + Phosphoenolpyruvate → ATP + Pyruvate | cytoplasm | 2.7.1.40 | 266835.9.3041_36.peg | -
L-Lactate Dehydrogenase | L-lactate + NAD+ ⇌ H+ + NADH + Pyruvate | cytoplasm | 1.1.1.27 | g.571.peg.2750 or g.571.peg.1109 or g.571.peg.4907 or g.571.peg.2750 or g.571.peg.4907 or g.571.peg.1109 | -
Pyruvate,phosphate dikinase. | ATP + phosphate + Pyruvate → AMP + H+ + Phosphoenolpyruvate + Diphosphate | cytoplasm | 2.7.9.1 | g.571.peg.5395 | -
aldose 1-epimerase (glucose), reversible | beta D-glucose ⇌ D-glucose | cytoplasm | 5.1.3.3 | g.571.peg.7044 | -
Polyphosphate glucokinase (EC 2.7.1.63) | D-glucose + triphosphate(5-) → D-Glucose 6-phosphate + H+ + Diphosphate | cytoplasm | - | 266835.1.peg.3237 | -
Hexokinase (D-Glucose:ATP) | ATP + D-glucose → ADP + D-Glucose 6-phosphate + H+ | cytoplasm | 2.7.1.1, 2.7.1.2 | 266835.1.peg.3566 | -
glucose-1-phosphate adenylyltransferase | ATP + D-Glucose 1-phosphate + H+ → ADP alpha-D-glucoside(2-) + Diphosphate | cytoplasm | 2.7.7.27 | unknown gene and g.571.peg.5455 | -
ATPD-glucose 6-phosphotransferase | ATP + beta D-glucose → ADP + beta-D-glucose 6-phosphate + H+ | cytoplasm | 2.7.1.1 | g.571.peg.2487 | -
pyruvate dehydrogenase (dihydrolipoamide) reversible | S-Acetyldihydrolipoamide + CoA ⇌ Acetyl-CoA + dihydrolipoamide | cytoplasm | 2.3.1.12 | g.571.peg.2754 or g.571.peg.2427 | -
pyruvate dehydrogenase (dihydrolipoamide dehydrogenase) | dihydrolipoamide + NAD+ → H+ + lipoamide + NADH | cytoplasm | 1.8.1.4 | g.571.peg.2651 or g.571.peg.2437 or g.571.peg.2248 | -
Phosphofructokinase | ATP + D-Tagatose 6-phosphate → ADP + H+ + D-Tagatose 1,6-biphosphate | cytoplasm | 2.7.1.11 | g.571.peg.5250 | -

Genes: g.571.peg.5727, g.571.peg.592, g.571.peg.7137, g.571.peg.1764, g.571.peg.3408, g.571.peg.3273, g.571.peg.7187, g.571.peg.125, g.571.peg.1694, g.571.peg.6623, g.571.peg.2171, g.571.peg.2866, g.571.peg.4842, g.571.peg.7226, g.571.peg.600, g.571.peg.29, g.571.peg.4574, g.571.peg.4801, g.571.peg.5463, g.571.peg.1975, g.571.peg.3277, g.571.peg.5353, 266835.9.300_3.peg, 266835.9.2988_4.peg, 266835.9.5810_5.peg, 266835.9.740_10.peg, g.571.peg.3789, g.571.peg.7044, g.571.peg.5455, 266835.1.peg.3237, 266835.1.peg.3566, g.571.peg.2487, g.571.peg.2750, g.571.peg.1109, g.571.peg.4907, g.571.peg.2754, g.571.peg.2427, g.571.peg.2651, g.571.peg.2437, g.571.peg.2248, 266835.9.3966_26.peg, g.571.peg.5250, 266835.9.4295_27.peg, 266835.9.2987_30.peg, 266835.9.3671_33.peg, g.571.peg.5676, g.571.peg.5395, 266835.9.3041_36.peg, 266835.9.489_45.peg, 266835.9.5812_45.peg